# Solute transport > channels > MIP family > small basic intrinsic protein (SIP)

Organism: Davidia involucrata
Source: MapMan bin assignment (PLAZA 5.0)

Genes assigned to this bin (3):
- Dinv11641
- Dinv14602
- Dinv37004

Identifier: 24.3.1.4
Parent bin: Solute transport > channels > MIP family
